Fatty acid degradation - Microlunatus sp. Gsoil 973
KEGG pathway micg00071
Organism: Microlunatus sp. Gsoil 973 (Prokaryotes > Bacteria > Actinomycetota > Microlunatus)
Derived from the reference map by orthology, which does not show that the pathway is active here.
Class: Metabolism > Lipid metabolism

Reactions
- trans-Hexadec-2-enoyl-CoA <=> (S)-3-Hydroxyhexadecanoyl-CoA. (S)-3-Hydroxyhexadecanoyl-CoA <=> trans-Hexadec-2-enoyl-CoA + H2O (R04738, EC 4.2.1.17). Catalysed by enoyl-CoA hydratase: GJV80_05620.
- 3-Oxopalmitoyl-CoA <=> Tetradecanoyl-CoA + Acetyl-CoA. Tetradecanoyl-CoA + Acetyl-CoA <=> CoA + 3-Oxopalmitoyl-CoA (R03991, EC 2.3.1.16). Catalysed by acetyl-CoA acyltransferase: GJV80_08860, GJV80_16535.
- trans-Tetradec-2-enoyl-CoA <=> (S)-3-Hydroxytetradecanoyl-CoA. (S)-3-Hydroxytetradecanoyl-CoA <=> trans-Tetradec-2-enoyl-CoA + H2O (R04740, EC 4.2.1.17). Catalysed by enoyl-CoA hydratase: GJV80_05620.
- 3-Oxotetradecanoyl-CoA <=> Lauroyl-CoA + Acetyl-CoA. Lauroyl-CoA + Acetyl-CoA <=> CoA + 3-Oxotetradecanoyl-CoA (R03858, EC 2.3.1.16). Catalysed by acetyl-CoA acyltransferase: GJV80_08860, GJV80_16535.
- 2-trans-Dodecenoyl-CoA <=> (S)-3-Hydroxydodecanoyl-CoA. (S)-3-Hydroxydodecanoyl-CoA <=> 2-trans-Dodecenoyl-CoA + H2O (R04170, EC 4.2.1.17). Catalysed by enoyl-CoA hydratase: GJV80_05620.
- 3-Oxododecanoyl-CoA <=> Decanoyl-CoA + Acetyl-CoA. Decanoyl-CoA + Acetyl-CoA <=> CoA + 3-Oxododecanoyl-CoA (R04742, EC 2.3.1.16). Catalysed by acetyl-CoA acyltransferase: GJV80_08860, GJV80_16535.
- trans-Dec-2-enoyl-CoA <=> (S)-Hydroxydecanoyl-CoA. (S)-Hydroxydecanoyl-CoA <=> trans-Dec-2-enoyl-CoA + H2O (R04744, EC 4.2.1.17). Catalysed by enoyl-CoA hydratase: GJV80_05620.
- 3-Oxodecanoyl-CoA <=> Octanoyl-CoA + Acetyl-CoA. Octanoyl-CoA + Acetyl-CoA <=> CoA + 3-Oxodecanoyl-CoA (R03778, EC 2.3.1.16). Catalysed by acetyl-CoA acyltransferase: GJV80_08860, GJV80_16535.
- trans-Oct-2-enoyl-CoA <=> (S)-3-Hydroxyoctanoyl-CoA. (S)-3-Hydroxyoctanoyl-CoA <=> trans-Oct-2-enoyl-CoA + H2O (R04746, EC 4.2.1.17). Catalysed by enoyl-CoA hydratase: GJV80_05620.
- 3-Oxooctanoyl-CoA <=> Hexanoyl-CoA + Acetyl-CoA. Hexanoyl-CoA + Acetyl-CoA <=> CoA + 3-Oxooctanoyl-CoA (R04747, EC 2.3.1.16). Catalysed by acetyl-CoA acyltransferase: GJV80_08860, GJV80_16535.
- trans-Hex-2-enoyl-CoA <=> (S)-Hydroxyhexanoyl-CoA. (S)-Hydroxyhexanoyl-CoA <=> trans-Hex-2-enoyl-CoA + H2O (R04749, EC 4.2.1.17). Catalysed by enoyl-CoA hydratase: GJV80_05620.
- 3-Oxohexanoyl-CoA <=> Butanoyl-CoA + Acetyl-CoA. Acetyl-CoA + Butanoyl-CoA <=> CoA + 3-Oxohexanoyl-CoA (R01177, EC 2.3.1.16, 2.3.1.9). Catalysed by acetyl-CoA C-acetyltransferase: GJV80_05515; acetyl-CoA acyltransferase: GJV80_08860, GJV80_16535.
- Crotonoyl-CoA <=> (S)-3-Hydroxybutanoyl-CoA. (S)-3-Hydroxybutanoyl-CoA <=> Crotonoyl-CoA + H2O (R03026, EC 4.2.1.17). Catalysed by enoyl-CoA hydratase: GJV80_05620.
- Acetoacetyl-CoA <=> Acetyl-CoA. 2 Acetyl-CoA <=> CoA + Acetoacetyl-CoA (R00238, EC 2.3.1.16, 2.3.1.9). Catalysed by acetyl-CoA C-acetyltransferase: GJV80_05515; acetyl-CoA acyltransferase: GJV80_08860, GJV80_16535.
- Hexadecanoic acid <=> Palmitoyl-CoA. ATP + Hexadecanoic acid + CoA <=> AMP + Palmitoyl-CoA + Diphosphate (R01280, EC 6.2.1.3). Catalysed by long-chain-fatty-acid---CoA ligase: GJV80_00780, GJV80_21715.
- Glutaryl-CoA => Crotonoyl-CoA. Glutaryl-CoA + FAD <=> FADH2 + Crotonoyl-CoA + CO2 (R02487, EC 1.3.8.6). Catalysed by glutaryl-CoA dehydrogenase: GJV80_22785.
- Primary alcohol <=> Aldehyde. Primary alcohol + NAD+ <=> Aldehyde + NADH + H+ (R00623, EC 1.1.1.1). Catalysed by alcohol dehydrogenase, propanol-preferring: GJV80_06775, GJV80_09060, GJV80_12575.
- Aldehyde <=> Fatty acid. Aldehyde + NAD+ + H2O <=> Fatty acid + NADH + H+ (R00631, EC 1.2.1.3). Catalysed by aldehyde dehydrogenase (NAD+): GJV80_22760.
- Oxidized rubredoxin => Reduced rubredoxin. 2 Reduced rubredoxin + NAD+ + H+ <=> 2 Oxidized rubredoxin + NADH (R02000, EC 1.18.1.3). Catalysed by 3-phenylpropionate/trans-cinnamate dioxygenase ferredoxin reductase component: GJV80_00380, GJV80_08665, GJV80_21075.

Modules complete in this genome
- beta-Oxidation, acyl-CoA synthesis (M00086)
